Nitrogen metabolism - Aerococcus christensenii
KEGG pathway acg00910
Organism: Aerococcus christensenii (Prokaryotes > Bacteria > Bacilli > Aerococcus)
The steps and any description are KEGG's general ones. This genome's genes are matched to them by orthology.
Class: Metabolism > Energy metabolism

Reactions:
- Ammonia => L-Glutamine. ATP + L-Glutamate + Ammonia <=> ADP + Orthophosphate + L-Glutamine (R00253, EC 6.3.1.2). Catalysed by glutamine synthetase: AWM71_02135.
- L-Glutamate <=> Ammonia. L-Glutamate + NADP+ + H2O <=> 2-Oxoglutarate + Ammonia + NADPH + H+ (R00248, EC 1.4.1.4). Catalysed by glutamate dehydrogenase (NADP+): AWM71_07585.
